# Polymyxin Resistance (PW686102)

Organism: Bacteroides fluxus YIT 12057
Category: Metabolic
Propagated by homology from PW002052

## Reactions among these elements
1. 4-deoxy-4-formamido-α-L-arabinopyranosyl ditrans,octacis-undecaprenyl phosphate + Water => 4-Amino-4-deoxy-α-L-arabinopyranosyl di-trans,octa-cis-undecaprenyl phosphate + Formic acid

## Proteins
Methionyl-tRNA formyltransferase

## Genes in the diagram
fmt

## Compounds and other labels in the diagram
(KDO)2-lipid A; 10-Formyltetrahydrofolate; 4-Amino-4-deoxy-α-L-arabinopyranosyl di-trans,octa-cis-undecaprenyl phosphate; 4-deoxy-4-formamido-α-L-arabinopyranosyl ditrans,octacis-undecaprenyl phosphate; Carbon dioxide; di-trans,octa-cis-undecaprenyl diphosphate; di-trans,octa-cis-undecaprenyl phosphate; Formic acid; Hydrogen Ion; L-Ara4N-modified KDO2-Lipid A; L-Glutamic acid; NAD; NADH; Oxoglutaric acid; Protein; Tetrahydrofolate; UDP-4-amino-4-deoxy-β-L-arabinopyranose; UDP-4-deoxy-4-formamido-β-L-arabinopyranose; UDP-β-L-Threo-pentapyranos-4-ulose; Uridine diphosphate glucuronic acid; Water

## Summary
UDP-glucuronic acid compound undergoes a NAD dependent reaction through a bifunctional polymyxin resistance protein to produce UDP-Beta-L-threo-pentapyranos-4-ulose. This compound then reacts with L-glutamic acid through a UDP-4-amino-4-deoxy-L-arabinose--oxoglutarate aminotransferase to produce an oxoglutaric acid and UDP-4-amino-4-deoxy-beta-L-arabinopyranose The latter compound interacts with a N10-formyl-tetrahydrofolate through a bifunctional polymyxin resistance protein ArnA, resulting in a tetrahydrofolate, a hydrogen ion and a UDP-4-deoxy-4-formamido-beta-L-arabinopyranose, which in turn reacts with a product of the methylerythritol phosphate and polysoprenoid biosynthesis pathway, di-trans,octa-cis-undecaprenyl phosphate to produce a 4-deoxy-4-formamido-alpha-L-arabinopyranosyl ditrans, octacis-undecaprenyl phosphate. The compound 4-deoxy-4-formamido-alpha-L-arabinopyranosyl ditrans, octacis-undecaprenyl phosphate hypothetically reacts with water and results in the release of a formic acid and 4-amino-4-deoxy-α-L-arabinopyranosyl ditrans,octacis-undecaprenyl phosphate which in turn reacts with a KDO2-lipid A through a 4-amino-4-deoxy-L-arabinose transferase resulting in the release of a di-trans,octa-cis-undecaprenyl phosphate and a L-Ara4N-modified KDO2-Lipid A